# ORGLA10G0133200 targets

Organism: Oryza glaberrima
Source: PlantRegMap

Genes with the motif in their promoter (1062):
EPlOGLG00000000005, EPlOGLG00000000033, EPlOGLG00000000053, EPlOGLG00000000077, EPlOGLG00000000103, EPlOGLG00000000118, EPlOGLG00000000269, EPlOGLG00000000270, EPlOGLG00000000842, EPlOGLG00000000913, EPlOGLG00000001014, EPlOGLG00000001021, EPlOGLG00000001104, EPlOGLG00000001122, EPlOGLG00000001158, EPlOGLG00000001164, EPlOGLG00000001183, EPlOGLG00000001186, EPlOGLG00000001209, EPlOGLG00000001218, EPlOGLG00000001500, EPlOGLG00000001786, EPlOGLG00000001815, EPlOGLG00000001828, EPlOGLG00000001829,
EPlOGLG00000001857, EPlOGLG00000001866, EPlOGLG00000001915, EPlOGLG00000001924, EPlOGLG00000001953, EPlOGLG00000002122, EPlOGLG00000002191, EPlOGLG00000002192, EPlOGLG00000002321, EPlOGLG00000002434, EPlOGLG00000002471, EPlOGLG00000002514, EPlOGLG00000002543, EPlOGLG00000002584, EPlOGLG00000002908, EPlOGLG00000002964, EPlOGLG00000003001, EPlOGLG00000003097, EPlOGLG00000003814, EPlOGLG00000003898, EPlOGLG00000003999, EPlOGLG00000004281, EPlOGLG00000004420, EPlOGLG00000004433, EPlOGLG00000004435,
EPlOGLG00000004438, EPlOGLG00000004441, EPlOGLG00000004442, EPlOGLG00000004443, EPlOGLG00000004453, EPlOGLG00000004454, EPlOGLG00000004578, EPlOGLG00000004630, EPlOGLG00000004970, EPlOGLG00000005398, EPlOGLG00000005539, EPlOGLG00000005721, EPlOGLG00000005789, EPlOGLG00000006140, EPlOGLG00000006804, EPlOGLG00000007041, EPlOGLG00000007182, EPlOGLG00000007289, EPlOGLG00000007312, EPlOGLG00000007401, EPlOGLG00000007410, EPlOGLG00000007471, EPlOGLG00000007624, EPlOGLG00000007770, EPlOGLG00000007968,
EPlOGLG00000008104, EPlOGLG00000008479, EPlOGLG00000008480, EPlOGLG00000008487, EPlOGLG00000008525, EPlOGLG00000008527, EPlOGLG00000008533, EPlOGLG00000008562, EPlOGLG00000008633, EPlOGLG00000008640, EPlOGLG00000008711, EPlOGLG00000008752, EPlOGLG00000008941, EPlOGLG00000008993, EPlOGLG00000009164, EPlOGLG00000009240, EPlOGLG00000009340, EPlOGLG00000009445, EPlOGLG00000009716, EPlOGLG00000009770, EPlOGLG00000009844, EPlOGLG00000010094, EPlOGLG00000010122, EPlOGLG00000010144, EPlOGLG00000010173,
EPlOGLG00000010182, EPlOGLG00000010320, EPlOGLG00000010525, EPlOGLG00000010529, EPlOGLG00000010547, EPlOGLG00000010980, EPlOGLG00000011383, EPlOGLG00000011428, EPlOGLG00000011484, EPlOGLG00000011776, EPlOGLG00000011864, EPlOGLG00000012078, EPlOGLG00000012127, EPlOGLG00000012176, EPlOGLG00000012240, EPlOGLG00000012300, EPlOGLG00000012464, EPlOGLG00000012658, EPlOGLG00000013082, EPlOGLG00000013302, EPlOGLG00000013325, EPlOGLG00000013390, EPlOGLG00000013404, EPlOGLG00000013578, EPlOGLG00000013615,
EPlOGLG00000013747, EPlOGLG00000013764, EPlOGLG00000013955, EPlOGLG00000014009, EPlOGLG00000014060, EPlOGLG00000014100, EPlOGLG00000014116, EPlOGLG00000014295, EPlOGLG00000014381, EPlOGLG00000014391, EPlOGLG00000014467, EPlOGLG00000014759, EPlOGLG00000014769, EPlOGLG00000014809, EPlOGLG00000014875, EPlOGLG00000014883, EPlOGLG00000014902, EPlOGLG00000015059, EPlOGLG00000015086, EPlOGLG00000015105, EPlOGLG00000015161, EPlOGLG00000015306, EPlOGLG00000015350, EPlOGLG00000015514, EPlOGLG00000015526,
EPlOGLG00000015585, EPlOGLG00000015662, EPlOGLG00000015718, EPlOGLG00000015803, EPlOGLG00000015810, EPlOGLG00000015827, EPlOGLG00000016139, EPlOGLG00000016151, EPlOGLG00000016441, EPlOGLG00000016651, EPlOGLG00000016688, EPlOGLG00000016699, EPlOGLG00000016721, EPlOGLG00000016943, EPlOGLG00000016964, EPlOGLG00000017235, EPlOGLG00000017301, EPlOGLG00000017341, EPlOGLG00000017686, EPlOGLG00000017867, EPlOGLG00000018032, EPlOGLG00000018130, EPlOGLG00000018137, EPlOGLG00000018205, EPlOGLG00000018749,
EPlOGLG00000018816, EPlOGLG00000018869, EPlOGLG00000018985, EPlOGLG00000019043, EPlOGLG00000019115, EPlOGLG00000019227, EPlOGLG00000019247, EPlOGLG00000019412, EPlOGLG00000019481, EPlOGLG00000019482, EPlOGLG00000019567, EPlOGLG00000019674, EPlOGLG00000019891, EPlOGLG00000019945, EPlOGLG00000020039, EPlOGLG00000020177, EPlOGLG00000020188, EPlOGLG00000020213, EPlOGLG00000020248, EPlOGLG00000020560, EPlOGLG00000020573, EPlOGLG00000020987, EPlOGLG00000021038, EPlOGLG00000021100, EPlOGLG00000021199,
EPlOGLG00000021316, EPlOGLG00000021663, EPlOGLG00000021697, EPlOGLG00000021783, EPlOGLG00000021858, EPlOGLG00000021994, EPlOGLG00000022019, EPlOGLG00000022195, EPlOGLG00000022203, EPlOGLG00000022406, EPlOGLG00000022419, EPlOGLG00000022468, EPlOGLG00000022521, EPlOGLG00000022634, EPlOGLG00000022663, EPlOGLG00000022778, EPlOGLG00000022832, EPlOGLG00000023084, EPlOGLG00000023329, EPlOGLG00000023770, EPlOGLG00000023926, EPlOGLG00000023954, EPlOGLG00000024440, EPlOGLG00000024482, EPlOGLG00000024494,
EPlOGLG00000024538, EPlOGLG00000024577, EPlOGLG00000024821, EPlOGLG00000024827, EPlOGLG00000024828, EPlOGLG00000024892, EPlOGLG00000025035, EPlOGLG00000025289, EPlOGLG00000025447, EPlOGLG00000025640, EPlOGLG00000025686, EPlOGLG00000025854, EPlOGLG00000026508, EPlOGLG00000026554, EPlOGLG00000026578, EPlOGLG00000026586, EPlOGLG00000026794, EPlOGLG00000027394, EPlOGLG00000027534, EPlOGLG00000027560, EPlOGLG00000027656, EPlOGLG00000027789, EPlOGLG00000028139, EPlOGLG00000028183, EPlOGLG00000028480,
EPlOGLG00000028495, EPlOGLG00000028611, EPlOGLG00000028615, EPlOGLG00000028643, EPlOGLG00000028711, EPlOGLG00000028744, EPlOGLG00000028916, EPlOGLG00000028943, EPlOGLG00000028992, EPlOGLG00000028993, EPlOGLG00000029175, EPlOGLG00000029219, EPlOGLG00000029220, EPlOGLG00000029299, EPlOGLG00000029442, EPlOGLG00000029552, EPlOGLG00000029774, EPlOGLG00000029792, EPlOGLG00000029926, EPlOGLG00000029964, EPlOGLG00000029965, EPlOGLG00000029967, EPlOGLG00000030162, EPlOGLG00000030331, EPlOGLG00000030390,
EPlOGLG00000030575, EPlOGLG00000030590, EPlOGLG00000030698, EPlOGLG00000030699, EPlOGLG00000030706, EPlOGLG00000030838, EPlOGLG00000030839, EPlOGLG00000030840, EPlOGLG00000030851, EPlOGLG00000030945, EPlOGLG00000030957, EPlOGLG00000030960, EPlOGLG00000030978, EPlOGLG00000031181, EPlOGLG00000031252, EPlOGLG00000031257, EPlOGLG00000031420, EPlOGLG00000031689, EPlOGLG00000031761, EPlOGLG00000031962, EPlOGLG00000031988, EPlOGLG00000032020, EPlOGLG00000032117, EPlOGLG00000032230, EPlOGLG00000032253,
EPlOGLG00000032261, EPlOGLG00000032350, EPlOGLG00000032368, EPlOGLG00000032437, EPlOGLG00000032447, EPlOGLG00000032473, EPlOGLG00000032635, EPlOGLG00000032643, EPlOGLG00000032725, EPlOGLG00000032810, EPlOGLG00000032829, EPlOGLG00000032955, EPlOGLG00000032991, EPlOGLG00000033020, EPlOGLG00000033350, EPlOGLG00000033376, EPlOGLG00000033381, EPlOGLG00000033415, EPlOGLG00000033590, EPlOGLG00000033683, EPlOGLG00000033686, EPlOGLG00000033701, EPlOGLG00000033853, EPlOGLG00000033881, EPlOGLG00000034019,
EPlOGLG00000034076, EPlOGLG00000034139, EPlOGLG00000034254, EPlOGLG00000034442, EPlOGLG00000034503, EPlOGLG00000034592, EPlOGLG00000034637, EPlOGLG00000034671, EPlOGLG00000034673, EPlOGLG00000034674, EPlOGLG00000034705, EPlOGLG00000034762, EPlOGLG00000034797, EPlOGLG00000034910, EPlOGLG00000035375, EPlOGLG00000035387, EPlOGLG00000035427, EPlOGLG00000035539, EPlOGLG00000035588, EPlOGLG00000035625, EPlOGLG00000035640, EPlOGLG00000035916, EPlOGLG00000035973, EPlOGLG00000036045, EPlOGLG00000036079,
EPlOGLG00000036305, EPlOGLG00000036439, EPlOGLG00000036448, EPlOGLG00000037300, EPlOGLG00000037449, EPlOGLG00000037577, EPlOGLG00000037606, EPlOGLG00000037607, EPlOGLG00000037609, EPlOGLG00000037654, EPlOGLG00000037658, EPlOGLG00000037768, EPlOGLG00000038061, EPlOGLG00000038087, EPlOGLG00000038094, EPlOGLG00000038113, EPlOGLG00000038132, EPlOGLG00000038139, EPlOGLG00000038187, EPlOGLG00000038267, EPlOGLG00000038351, EPlOGLG00000038482, EPlOGLG00000038525, EPlOGLG00000038609, EPlOGLG00000038610,
EPlOGLG00000038612, EPlOGLG00000038613, EPlOGLG00000038962, EPlOGLG00000039041, EPlOGLG00000039523, EPlOGLG00000039654, EPlOGLG00000039669, EPlOGLG00000039711, EPlOGLG00000039725, EPlOGLG00000039801, EPlOGLG00000039844, EPlOGLG00000039850, EPlOGLG00000039851, EPlOGLG00000039983, EPlOGLG00000040109, EPlOGLG00000040157, EPlOGLG00000040248, EPlOGLG00000040359, EPlOGLG00000040699, EPlOGLG00000040786, EPlOGLG00000040982, EPlOGLG00000041045, Ogl11g0039H06_23, ORGLA01G0001500, ORGLA01G0005000,
ORGLA01G0010500, ORGLA01G0013300, ORGLA01G0013700, ORGLA01G0013800, ORGLA01G0013900, ORGLA01G0014300, ORGLA01G0016200, ORGLA01G0018700, ORGLA01G0027200, ORGLA01G0036600, ORGLA01G0042500, ORGLA01G0048400, ORGLA01G0049500, ORGLA01G0058200, ORGLA01G0058800, ORGLA01G0060300, ORGLA01G0061200, ORGLA01G0065000, ORGLA01G0066200, ORGLA01G0070500, ORGLA01G0071000, ORGLA01G0071200, ORGLA01G0073600, ORGLA01G0088700, ORGLA01G0088800,
ORGLA01G0088900, ORGLA01G0089000, ORGLA01G0089100, ORGLA01G0099800, ORGLA01G0101500, ORGLA01G0105100, ORGLA01G0110400, ORGLA01G0117700, ORGLA01G0132600, ORGLA01G0133400, ORGLA01G0137700, ORGLA01G0140700, ORGLA01G0140800, ORGLA01G0142400, ORGLA01G0143100, ORGLA01G0145500, ORGLA01G0147400, ORGLA01G0153500, ORGLA01G0164900, ORGLA01G0172600, ORGLA01G0174000, ORGLA01G0183300, ORGLA01G0183800, ORGLA01G0190800, ORGLA01G0199100,
ORGLA01G0214300, ORGLA01G0218700, ORGLA01G0224300, ORGLA01G0228700, ORGLA01G0231100, ORGLA01G0241600, ORGLA01G0243800, ORGLA01G0244400, ORGLA01G0244900, ORGLA01G0246900, ORGLA01G0254900, ORGLA01G0260800, ORGLA01G0263000, ORGLA01G0275000, ORGLA01G0282800, ORGLA01G0293100, ORGLA01G0307500, ORGLA01G0317200, ORGLA01G0321800, ORGLA01G0326900, ORGLA01G0335500, ORGLA01G0348800, ORGLA01G0367400, ORGLA01G0370300, ORGLA01G0375800,
ORGLA01G0380100, ORGLA01G0385100, ORGLA01G0387800, ORGLA01G0388100, ORGLA01G0393400, ORGLA01G0403100, ORGLA01G0405900, ORGLA02G0001900, ORGLA02G0002800, ORGLA02G0002900, ORGLA02G0004700, ORGLA02G0009400, ORGLA02G0056100, ORGLA02G0072900, ORGLA02G0075200, ORGLA02G0082200, ORGLA02G0094600, ORGLA02G0102900, ORGLA02G0103200, ORGLA02G0106600, ORGLA02G0114400, ORGLA02G0132800, ORGLA02G0132900, ORGLA02G0147900, ORGLA02G0156600,
ORGLA02G0157400, ORGLA02G0161100, ORGLA02G0168700, ORGLA02G0169600, ORGLA02G0169700, ORGLA02G0170200, ORGLA02G0170300, ORGLA02G0172400, ORGLA02G0183600, ORGLA02G0185900, ORGLA02G0197900, ORGLA02G0200700, ORGLA02G0202300, ORGLA02G0203600, ORGLA02G0214800, ORGLA02G0229800, ORGLA02G0232200, ORGLA02G0240600, ORGLA02G0241200, ORGLA02G0245100, ORGLA02G0245700, ORGLA02G0253900, ORGLA02G0260300, ORGLA02G0261100, ORGLA02G0274400,
ORGLA02G0283400, ORGLA02G0296800, ORGLA02G0302700, ORGLA02G0305300, ORGLA02G0313400, ORGLA02G0348900, ORGLA02G0353300, ORGLA03G0007000, ORGLA03G0007800, ORGLA03G0009500, ORGLA03G0009800, ORGLA03G0017000, ORGLA03G0020200, ORGLA03G0023500, ORGLA03G0033100, ORGLA03G0041000, ORGLA03G0052700, ORGLA03G0053400, ORGLA03G0060600, ORGLA03G0061000, ORGLA03G0068600, ORGLA03G0088900, ORGLA03G0096600, ORGLA03G0101700, ORGLA03G0113000,
ORGLA03G0117300, ORGLA03G0122100, ORGLA03G0123000, ORGLA03G0124600, ORGLA03G0124700, ORGLA03G0125500, ORGLA03G0125800, ORGLA03G0129800, ORGLA03G0130300, ORGLA03G0130700, ORGLA03G0133400, ORGLA03G0134200, ORGLA03G0138100, ORGLA03G0141300, ORGLA03G0141400, ORGLA03G0144400, ORGLA03G0151300, ORGLA03G0153200, ORGLA03G0161800, ORGLA03G0170000, ORGLA03G0176300, ORGLA03G0176600, ORGLA03G0182200, ORGLA03G0187300, ORGLA03G0201900,
ORGLA03G0210800, ORGLA03G0216400, ORGLA03G0230700, ORGLA03G0231300, ORGLA03G0234000, ORGLA03G0237600, ORGLA03G0239000, ORGLA03G0239100, ORGLA03G0244200, ORGLA03G0245300, ORGLA03G0246200, ORGLA03G0246900, ORGLA03G0252200, ORGLA03G0253500, ORGLA03G0258900, ORGLA03G0259900, ORGLA03G0262100, ORGLA03G0265600, ORGLA03G0267200, ORGLA03G0267700, ORGLA03G0270900, ORGLA03G0271300, ORGLA03G0274600, ORGLA03G0274700, ORGLA03G0280100,
ORGLA03G0288100, ORGLA03G0290100, ORGLA03G0298400, ORGLA03G0299100, ORGLA03G0299300, ORGLA03G0301000, ORGLA03G0303600, ORGLA03G0304100, ORGLA03G0304200, ORGLA03G0305500, ORGLA03G0305600, ORGLA03G0305900, ORGLA03G0318800, ORGLA03G0324500, ORGLA03G0324900, ORGLA03G0326400, ORGLA03G0328100, ORGLA03G0331600, ORGLA03G0333900, ORGLA03G0337800, ORGLA03G0340200, ORGLA03G0348300, ORGLA03G0359200, ORGLA03G0364900, ORGLA03G0371900,
ORGLA03G0374600, ORGLA03G0374700, ORGLA03G0375200, ORGLA03G0381100, ORGLA03G0381800, ORGLA03G0385300, ORGLA03G0407500, ORGLA03G0408900, ORGLA03G0416400, ORGLA04G0005900, ORGLA04G0013800, ORGLA04G0021700, ORGLA04G0023800, ORGLA04G0024000, ORGLA04G0031300, ORGLA04G0034600, ORGLA04G0043000, ORGLA04G0044300, ORGLA04G0047100, ORGLA04G0048400, ORGLA04G0048500, ORGLA04G0051100, ORGLA04G0055600, ORGLA04G0055700, ORGLA04G0059700,
ORGLA04G0063600, ORGLA04G0066500, ORGLA04G0070700, ORGLA04G0071200, ORGLA04G0072900, ORGLA04G0074800, ORGLA04G0085100, ORGLA04G0086200, ORGLA04G0091400, ORGLA04G0096400, ORGLA04G0099700, ORGLA04G0104300, ORGLA04G0106900, ORGLA04G0111800, ORGLA04G0112800, ORGLA04G0116100, ORGLA04G0118100, ORGLA04G0120900, ORGLA04G0128500, ORGLA04G0132000, ORGLA04G0156400, ORGLA04G0159400, ORGLA04G0166700, ORGLA04G0167900, ORGLA04G0176900,
ORGLA04G0192000, ORGLA04G0206200, ORGLA04G0209900, ORGLA04G0236400, ORGLA04G0238300, ORGLA04G0238400, ORGLA04G0241900, ORGLA04G0272300, ORGLA04G0275000, ORGLA05G0000300, ORGLA05G0017900, ORGLA05G0021200, ORGLA05G0022800, ORGLA05G0022900, ORGLA05G0035700, ORGLA05G0041000, ORGLA05G0054200, ORGLA05G0054400, ORGLA05G0055500, ORGLA05G0058500, ORGLA05G0058600, ORGLA05G0061300, ORGLA05G0061700, ORGLA05G0065500, ORGLA05G0070100,
ORGLA05G0074800, ORGLA05G0081400, ORGLA05G0082100, ORGLA05G0085300, ORGLA05G0095000, ORGLA05G0100800, ORGLA05G0100900, ORGLA05G0105100, ORGLA05G0112300, ORGLA05G0116500, ORGLA05G0125900, ORGLA05G0130000, ORGLA05G0130600, ORGLA05G0131100, ORGLA05G0133800, ORGLA05G0146100, ORGLA05G0148200, ORGLA05G0159200, ORGLA05G0160000, ORGLA05G0160800, ORGLA05G0178700, ORGLA05G0183700, ORGLA05G0196900, ORGLA05G0199100, ORGLA05G0217400,
ORGLA05G0221600, ORGLA05G0227500, ORGLA05G0227900, ORGLA05G0236100, ORGLA05G0237600, ORGLA05G0243300, ORGLA06G0002100, ORGLA06G0011800, ORGLA06G0013500, ORGLA06G0014900, ORGLA06G0020700, ORGLA06G0025200, ORGLA06G0025400, ORGLA06G0042300, ORGLA06G0054600, ORGLA06G0070600, ORGLA06G0071400, ORGLA06G0072700, ORGLA06G0079600, ORGLA06G0089800, ORGLA06G0093500, ORGLA06G0100300, ORGLA06G0100700, ORGLA06G0110700, ORGLA06G0115500,
ORGLA06G0121600, ORGLA06G0123300, ORGLA06G0124800, ORGLA06G0130000, ORGLA06G0140800, ORGLA06G0144100, ORGLA06G0150000, ORGLA06G0152000, ORGLA06G0166900, ORGLA06G0179900, ORGLA06G0187300, ORGLA06G0236400, ORGLA06G0246200, ORGLA06G0257900, ORGLA06G0273600, ORGLA06G0281000, ORGLA06G0288800, ORGLA06G0289100, ORGLA06G0291400, ORGLA06G0300300, ORGLA06G0300600, ORGLA07G0003300, ORGLA07G0007500, ORGLA07G0009600, ORGLA07G0016800,
ORGLA07G0016900, ORGLA07G0017600, ORGLA07G0019900, ORGLA07G0020200, ORGLA07G0024700, ORGLA07G0029100, ORGLA07G0032400, ORGLA07G0033200, ORGLA07G0034000, ORGLA07G0034400, ORGLA07G0035300, ORGLA07G0036900, ORGLA07G0043800, ORGLA07G0047200, ORGLA07G0052100, ORGLA07G0054900, ORGLA07G0060700, ORGLA07G0061000, ORGLA07G0063800, ORGLA07G0064700, ORGLA07G0080800, ORGLA07G0087600, ORGLA07G0091800, ORGLA07G0092200, ORGLA07G0093300,
ORGLA07G0094200, ORGLA07G0101700, ORGLA07G0103200, ORGLA07G0116900, ORGLA07G0119200, ORGLA07G0121200, ORGLA07G0121400, ORGLA07G0124400, ORGLA07G0131500, ORGLA07G0134500, ORGLA07G0142800, ORGLA07G0152400, ORGLA07G0155600, ORGLA07G0156000, ORGLA07G0167700, ORGLA07G0172400, ORGLA07G0175300, ORGLA07G0175400, ORGLA07G0177700, ORGLA07G0179000, ORGLA07G0179400, ORGLA07G0193900, ORGLA07G0194000, ORGLA07G0205900, ORGLA07G0211100,
ORGLA07G0212000, ORGLA07G0213300, ORGLA07G0229900, ORGLA07G0240400, ORGLA07G0255500, ORGLA07G0257500, ORGLA08G0002100, ORGLA08G0016100, ORGLA08G0037500, ORGLA08G0042900, ORGLA08G0044800, ORGLA08G0049000, ORGLA08G0050400, ORGLA08G0050900, ORGLA08G0053500, ORGLA08G0057400, ORGLA08G0065700, ORGLA08G0070400, ORGLA08G0081200, ORGLA08G0091000, ORGLA08G0094300, ORGLA08G0097900, ORGLA08G0108500, ORGLA08G0109700, ORGLA08G0113600,
ORGLA08G0117400, ORGLA08G0117500, ORGLA08G0120200, ORGLA08G0120300, ORGLA08G0123300, ORGLA08G0138700, ORGLA08G0139800, ORGLA08G0140700, ORGLA08G0143300, ORGLA08G0144900, ORGLA08G0151800, ORGLA08G0154300, ORGLA08G0155500, ORGLA08G0156100, ORGLA08G0161600, ORGLA08G0161800, ORGLA08G0162400, ORGLA08G0171500, ORGLA08G0182300, ORGLA08G0182500, ORGLA08G0183000, ORGLA08G0184300, ORGLA08G0189500, ORGLA08G0192900, ORGLA08G0194600,
ORGLA08G0198700, ORGLA08G0199700, ORGLA08G0200300, ORGLA08G0225200, ORGLA08G0232800, ORGLA09G0002500, ORGLA09G0004300, ORGLA09G0010900, ORGLA09G0025000, ORGLA09G0028300, ORGLA09G0032200, ORGLA09G0039500, ORGLA09G0046200, ORGLA09G0048800, ORGLA09G0050800, ORGLA09G0059900, ORGLA09G0083400, ORGLA09G0084600, ORGLA09G0085400, ORGLA09G0091000, ORGLA09G0097000, ORGLA09G0105300, ORGLA09G0106400, ORGLA09G0108300, ORGLA09G0117300,
ORGLA09G0126100, ORGLA09G0129800, ORGLA09G0130800, ORGLA09G0143300, ORGLA09G0144600, ORGLA09G0153700, ORGLA09G0161100, ORGLA09G0167700, ORGLA09G0172700, ORGLA09G0174800, ORGLA09G0179300, ORGLA10G0004800, ORGLA10G0008700, ORGLA10G0010300, ORGLA10G0010400, ORGLA10G0012200, ORGLA10G0017400, ORGLA10G0019400, ORGLA10G0021600, ORGLA10G0027900, ORGLA10G0036100, ORGLA10G0040200, ORGLA10G0042000, ORGLA10G0045000, ORGLA10G0046000,
ORGLA10G0047300, ORGLA10G0055900, ORGLA10G0056100, ORGLA10G0061900, ORGLA10G0066400, ORGLA10G0074300, ORGLA10G0077500, ORGLA10G0077600, ORGLA10G0085600, ORGLA10G0091500, ORGLA10G0091800, ORGLA10G0092600, ORGLA10G0100600, ORGLA10G0112000, ORGLA10G0118400, ORGLA10G0118500, ORGLA10G0128600, ORGLA10G0130600, ORGLA10G0133300, ORGLA10G0138500, ORGLA10G0139600, ORGLA10G0141300, ORGLA10G0158000, ORGLA10G0158100, ORGLA10G0162200,
ORGLA10G0162900, ORGLA10G0163600, ORGLA10G0164100, ORGLA10G0165700, ORGLA11G0011900, ORGLA11G0020900, ORGLA11G0037600, ORGLA11G0037700, ORGLA11G0039000, ORGLA11G0046100, ORGLA11G0046300, ORGLA11G0046900, ORGLA11G0053600, ORGLA11G0055000, ORGLA11G0055500, ORGLA11G0055600, ORGLA11G0057500, ORGLA11G0057600, ORGLA11G0063100, ORGLA11G0069500, ORGLA11G0069800, ORGLA11G0079500, ORGLA11G0079700, ORGLA11G0082400, ORGLA11G0084600,
ORGLA11G0085600, ORGLA11G0086100, ORGLA11G0086200, ORGLA11G0094300, ORGLA11G0108200, ORGLA11G0109300, ORGLA11G0122300, ORGLA11G0122700, ORGLA11G0124000, ORGLA11G0124200, ORGLA11G0126500, ORGLA11G0127100, ORGLA11G0128300, ORGLA11G0139800, ORGLA11G0144100, ORGLA11G0144500, ORGLA11G0151700, ORGLA11G0152700, ORGLA11G0159500, ORGLA11G0166900, ORGLA11G0167200, ORGLA11G0172500, ORGLA11G0173700, ORGLA11G0184300, ORGLA11G0200800,
ORGLA11G0205600, ORGLA11G0205700, ORGLA11G0209600, ORGLA11G0220600, ORGLA11G0223300, ORGLA12G0013000, ORGLA12G0022500, ORGLA12G0024000, ORGLA12G0025200, ORGLA12G0034300, ORGLA12G0039400, ORGLA12G0049400, ORGLA12G0056200, ORGLA12G0058200, ORGLA12G0059300, ORGLA12G0060800, ORGLA12G0060900, ORGLA12G0064100, ORGLA12G0065900, ORGLA12G0066000, ORGLA12G0071500, ORGLA12G0074700, ORGLA12G0078900, ORGLA12G0082700, ORGLA12G0084300,
ORGLA12G0094100, ORGLA12G0094500, ORGLA12G0095400, ORGLA12G0095700, ORGLA12G0096200, ORGLA12G0100100, ORGLA12G0100400, ORGLA12G0102500, ORGLA12G0102600, ORGLA12G0102800, ORGLA12G0107400, ORGLA12G0108100, ORGLA12G0110300, ORGLA12G0110500, ORGLA12G0116100, ORGLA12G0117200, ORGLA12G0119800, ORGLA12G0128800, ORGLA12G0130700, ORGLA12G0131500, ORGLA12G0140900, ORGLA12G0147900, ORGLA12G0148500, ORGLA12G0155300, ORGLA12G0155500,
ORGLA12G0160800, ORGLA12G0165200, ORGLA12G0165300, ORGLA12G0170100, ORGLA12G0171800, ORGLA12G0177700, ORGLA12G0184600, ORGLA12G0185600, ORGLA12G0194800, ORGLA12G0195000, ORGLA12G0203400, ORGLA12G0206700
